# RNA biosynthesis > RNA polymerase II-dependent transcription > transcription co-activation > TFIId complex > component SPT3/TAF13

Organism: Cenchrus purpureus
Source: MapMan bin assignment (PLAZA 5.0)

Genes assigned to this bin (1):
- GWHGAORA042248

Identifier: 15.3.4.2.8
Parent bin: RNA biosynthesis > RNA polymerase II-dependent transcription > transcription co-activation > TFIId complex
